Organism: Trochodendron aralioides
Source: MapMan bin assignment (PLAZA 5.0)

Genes assigned to this bin (1):
- TAR374G1305

MapMan bin: Carbohydrate metabolism > starch metabolism > biosynthesis > starch synthase activities > amylose biosynthesis regulatory scaffold protein
Identifier: 3.2.2.4.7
Parent bin: Carbohydrate metabolism > starch metabolism > biosynthesis > starch synthase activities
